MapMan bin: Secondary metabolism > terpenoids > mevalonate pathway > mevalonate kinase
Species: Salvia bowleyana
Database: MapMan bin assignment (PLAZA 5.0)
Identifier: 9.1.1.4
Parent bin: Secondary metabolism > terpenoids > mevalonate pathway

Genes assigned to this bin (1):
- SalBow3G0110
